# CHAC1
Organism: Homo sapiens

Predicted complexes listed under this subunit:
1. SCG5, CHAC1 [hu.MAP3]
2. L1TD1, CHAC1 [hu.MAP3]
3. SCG5, FABP4, CHAC1 [hu.MAP3]
4. SCG5, L1TD1, CHAC1 [hu.MAP3]
5. SCG5, ELMOD1, CHAC1 [hu.MAP3]
6. L1TD1, ELMOD1, CHAC1 [hu.MAP3]
7. ELMOD1, CHAC1 [hu.MAP2, hu.MAP3]
8. SCG5, FABP4, CHAC1, RNF6 [hu.MAP3]
9. GOLGA7B, L1TD1, CHAC1, ZDHHC8 [hu.MAP3]
10. SCG5, FABP4, L1TD1, CHAC1, RNF6 [hu.MAP3]